Thioredoxin Pathway (SMP0355966)

Organism: Paraprevotella xylaniphila YIT 11841
Category: Metabolite Pathway / Metabolic
Propagated by homology from SMP0002094

Summary:
Thioredoxins are a class of proteins that are used in redox reactions, and are found in all living organisms. In humans, they respond to reactive oxygen species, while in plants they are important for growth, photosynthesis, flowering and seed formation. In E. coli, thioredoxins catalyze a number of redox reactions, and are important in stress response, as well as other functions. In this pathway, oxidized thioredoxin is reduced by thioredoxin reductase, in order to form reduced thioredoxin. This reaction also uses NADPH as a cofactor. Reduced thioredoxin then, as part of a redox reaction, acts as the oxidizing agent and converts an oxidized electron acceptor into a reduced electron acceptor. This then produces oxidized thioredoxin, which can be further reduced and reused in other redox reactions.

Proteins:
Thioredoxin reductase

Genes in the diagram:
HMPREF9442_03286

Compounds and other labels in the diagram:
Hydrogen Ion; NADP; NADPH; oxidized electron acceptor; oxidized thioredoxin ; reduced electron acceptor; reduced thioredoxin

Reactions among these elements:
1. reduced thioredoxin + oxidized electron acceptor => oxidized thioredoxin  + reduced electron acceptor
2. oxidized thioredoxin  + NADPH + Hydrogen Ion => reduced thioredoxin + NADP; catalysed by thioredoxin reductase